Clusters of the STRING functional association network
Organism: Juglans regia
Each line gives the genes, then the name.

LOC108982983, LOC108984324, LOC108986181, LOC108986378, LOC108994825, LOC109012598, LOC109014304 -> Oxoglutarate dehydrogenase complex
LOC108985529, LOC108987407, LOC108988231, LOC108993887, LOC108994828, LOC108995453, LOC108995628, LOC109001546, LOC109001764, LOC109004188, LOC109007545, LOC109008221, LOC109010459, LOC109011907, LOC109014100 -> Cytosolic small ribosomal subunit
LOC108980291, LOC108986750, LOC108990189, LOC108992640, LOC109008675, LOC109011725 -> Signaling by Retinoic Acid
LOC108985529, LOC108993887, LOC108994828, LOC109001546, LOC109001764, LOC109004188, LOC109008221, LOC109010459, LOC109011907, LOC109014100 -> Mixed, incl. Plectin/S10 domain, and Ribosomal protein S21e
LOC108981044, LOC108981475, LOC108981819, LOC108982433, LOC108982573, LOC108983075, LOC108985360, LOC108985800, LOC108987244, LOC108989611, LOC108991349, LOC108992417, LOC108992489, LOC108992808, LOC108995034, LOC108995464, LOC108997022, LOC108997711, LOC108999352, LOC109001918, LOC109002958, LOC109003730, LOC109004423, LOC109004891, LOC109005102, LOC109007410, LOC109007857, LOC109008031, LOC109009468, LOC109009682, LOC109011340, LOC109011899, LOC109012286, LOC109012455, LOC109015115, LOC109016039, LOC109016129, LOC109019120, LOC109020107, LOC109020906, LOC109022038 -> Malate dehydrogenase activity, and Pyruvate/Phosphoenolpyruvate kinase-like domain superfamily
LOC108981044, LOC108981475, LOC108981819, LOC108982433, LOC108982573, LOC108983075, LOC108985360, LOC108985800, LOC108987244, LOC108989611, LOC108991349, LOC108992417, LOC108992489, LOC108992808, LOC108995034, LOC108995464, LOC108997022, LOC108997711, LOC108999352, LOC109001918, LOC109002958, LOC109003730, LOC109004891, LOC109005102, LOC109007857, LOC109008031, LOC109009468, LOC109011340, LOC109011899, LOC109012286, LOC109012455, LOC109015115, LOC109016129, LOC109019120, LOC109020107, LOC109022038 -> Malate dehydrogenase activity, and Phosphoenolpyruvate carboxykinase activity
LOC108981044, LOC108981475, LOC108981819, LOC108982433, LOC108982573, LOC108983075, LOC108985360, LOC108985800, LOC108987244, LOC108989611, LOC108991349, LOC108992417, LOC108992489, LOC108992808, LOC108995034, LOC108995464, LOC108997022, LOC108997711, LOC108999352, LOC109002958, LOC109004891, LOC109005102, LOC109007857, LOC109008031, LOC109011340, LOC109012286, LOC109015115, LOC109016129, LOC109022038 -> Malate dehydrogenase activity, and Phosphoenolpyruvate carboxykinase activity
LOC108981044, LOC108981475, LOC108982433, LOC108983075, LOC108987244, LOC108989611, LOC108992489, LOC108992808, LOC108995464, LOC108997022, LOC108997711, LOC108999352, LOC109004891, LOC109007857, LOC109008031, LOC109011340, LOC109016129, LOC109022038 -> Malate dehydrogenase activity
LOC108982433, LOC108983075, LOC108989611, LOC108992808, LOC108995464, LOC108997022, LOC108999352, LOC109007857, LOC109008031, LOC109011340, LOC109022038 -> Malate dehydrogenase activity
LOC108989611, LOC108999352, LOC109007857, LOC109008031, LOC109011340 -> Malic oxidoreductase
LOC108993887, LOC108994828, LOC109001764, LOC109004188, LOC109014100 -> Mixed, incl. Plectin/S10 domain, and Ribosomal protein S21e
LOC108981819, LOC108982573, LOC108985360, LOC108985800, LOC108991349, LOC108992417, LOC108995034, LOC109005102, LOC109012286, LOC109015115 -> Phosphoenolpyruvate carboxykinase activity
LOC108982573, LOC108985360, LOC108985800, LOC108995034, LOC109015115 -> Phosphoenolpyruvate carboxykinase activity
LOC109004423, LOC109007410, LOC109009682, LOC109016039, LOC109020906 -> Pyruvate kinase, active site, and ICL/PEPM domain
LOC108982265, LOC108984866, LOC109005770, LOC109013066, LOC109016401 -> Mixed, incl. 2-hydroxyglutarate dehydrogenase activity, and Alanine metabolism
LOC108980397, LOC108981946, LOC108983433, LOC108983447, LOC108983966, LOC108986993, LOC108987656, LOC108988782, LOC108988816, LOC108989024, LOC108991352, LOC108991725, LOC108992193, LOC108994143, LOC108994905, LOC108995074, LOC108995380, LOC108995523, LOC108996815, LOC108998264, LOC108998301, LOC108998973, LOC109000894, LOC109000982, LOC109001477, LOC109001481, LOC109007046, LOC109007221, LOC109008967, LOC109009475, LOC109009754, LOC109011377, LOC109011461, LOC109011733, LOC109012629, LOC109013120, LOC109013866, LOC109013980, LOC109014015, LOC109014469, LOC109014470, LOC109018719, LOC109019929, LOC109022206 -> Purine nucleoside monophosphate metabolic process, and Pyrimidine metabolism
LOC108980397, LOC108981946, LOC108983447, LOC108983966, LOC108988782, LOC108988816, LOC108991725, LOC108992193, LOC108994905, LOC108995074, LOC108998264, LOC108998301, LOC108998973, LOC109000894, LOC109007046, LOC109007221, LOC109008967, LOC109009475, LOC109011377, LOC109011461, LOC109011733, LOC109013120, LOC109013866, LOC109013980, LOC109014015, LOC109014469, LOC109019929, LOC109022206 -> Purine nucleoside monophosphate metabolic process, and Peptidyl-glutamic acid modification
LOC108983447, LOC108991725, LOC108994905, LOC108998264, LOC108998973, LOC109000894, LOC109007046, LOC109007221, LOC109008967, LOC109009475, LOC109011377, LOC109011461, LOC109011733, LOC109013120, LOC109014469, LOC109019929 -> Mixed, incl. Purine nucleotide salvage, and Peptidyl-glutamic acid modification
LOC108991725, LOC108994905, LOC108998264, LOC108998973, LOC109007046, LOC109007221, LOC109009475, LOC109011377, LOC109011733, LOC109014469, LOC109019929 -> Peptidyl-glutamic acid modification, and Purine biosynthesis
LOC108994905, LOC108998264, LOC109007046, LOC109007221, LOC109011377 -> IMP salvage, and De novo AMP biosynthetic process
LOC108980397, LOC108981946, LOC108983966, LOC108988782, LOC108988816, LOC108992193, LOC108995074, LOC108998301, LOC109013866, LOC109013980, LOC109014015, LOC109022206 -> Mixed, incl. GDP metabolic process, and Adenine salvage
LOC108980397, LOC108981946, LOC108992193, LOC108995074, LOC109013980, LOC109022206 -> GDP metabolic process, and Adenine salvage
LOC108988782, LOC108988816, LOC108998301, LOC109013866, LOC109014015 -> GTP phosphohydrolase activity, and CTP synthase, N-terminal
LOC108983433, LOC108986993, LOC108987656, LOC108989024, LOC108991352, LOC108994143, LOC108995380, LOC108995523, LOC108996815, LOC109000982, LOC109001477, LOC109001481, LOC109009754, LOC109012629, LOC109014470, LOC109018719 -> Mixed, incl. Deoxyribose phosphate biosynthetic process, and Pyrimidine nucleoside metabolic process
LOC108983433, LOC108986993, LOC108987656, LOC108991352, LOC108995380, LOC108996815, LOC109000982, LOC109009754, LOC109012629, LOC109018719 -> Deoxyribose phosphate biosynthetic process, and Pyrimidine nucleoside metabolic process
LOC108983433, LOC108986993, LOC108991352, LOC108995380, LOC109012629 -> Thymidylate synthase, and Thymidine kinase
LOC108979459, LOC108980341, LOC108987034, LOC108987139, LOC108987390, LOC108987660, LOC108989602, LOC108990044, LOC108992092, LOC108992385, LOC108993788, LOC108994402, LOC109001085, LOC109002762, LOC109005903, LOC109008033, LOC109009364, LOC109009987, LOC109011399, LOC109012837, LOC109014376, LOC109014551, LOC109019734, LOC109021887 -> AAA domain, and Deoxyribonucleotide biosynthetic process
LOC108979459, LOC108980341, LOC108987034, LOC108987139, LOC108987390, LOC108987660, LOC108989602, LOC108990044, LOC108992092, LOC108993788, LOC108994402, LOC109005903, LOC109008033, LOC109009987, LOC109011399, LOC109014376, LOC109019734, LOC109021887 -> AAA domain, and Deoxyribonucleotide biosynthetic process
LOC108979459, LOC108980341, LOC108987034, LOC108987139, LOC108987390, LOC108990044, LOC108993788, LOC108994402, LOC109005903, LOC109008033, LOC109009987, LOC109011399, LOC109021887 -> Deoxyribonucleotide biosynthetic process, and UTP metabolic process
LOC108980341, LOC108987034, LOC109005903, LOC109009987, LOC109011399, LOC109021887 -> Ribonucleoside-diphosphate reductase complex, and Ribonucleotide reductase, small chain
LOC108981582, LOC108982521, LOC108986589, LOC108989469, LOC108994134, LOC108995744, LOC109001980, LOC109005676, LOC109008526, LOC109012611, LOC109022312 -> Mixed, incl. RelA/SpoT, and GTP cyclohydrolase I
LOC108986589, LOC108995744, LOC109001980, LOC109005676, LOC109008526, LOC109012611 -> Mixed, incl. GTP cyclohydrolase I, and dTTP diphosphatase activity
LOC108979047, LOC108979680, LOC108984787, LOC108999362, LOC108999611, LOC109005652, LOC109014838 -> De novo CTP biosynthetic process
LOC108981103, LOC108982129, LOC108983534, LOC108985812, LOC108986459, LOC108987408, LOC108988136, LOC108989485, LOC108991944, LOC108994966, LOC109001900, LOC109003514, LOC109005868, LOC109013475, LOC109020740 -> Cytosolic small ribosomal subunit
LOC108981297, LOC108981891, LOC108983060, LOC108983890, LOC108984146, LOC108984655, LOC108984796, LOC108987090, LOC108988105, LOC108988729, LOC108989184, LOC108990024, LOC108992466, LOC108994095, LOC108994213, LOC108994330, LOC108994646, LOC108996167, LOC108998783, LOC108999237, LOC108999263, LOC109001340, LOC109001687, LOC109001705, LOC109003386, LOC109003384, LOC109003522, LOC109003585, LOC109004915, LOC109005021, LOC109006452, LOC109006450, LOC109006714, LOC109007023, LOC109007018, LOC109007409, LOC109008438, LOC109009560, LOC109009676, LOC109010465, LOC109011139, LOC109011697, LOC109012448, LOC109012562, LOC109012569, LOC109012601, LOC109013564, LOC109014128, LOC109014449, LOC109015823, LOC109015978, LOC109017509, LOC109018377, LOC109020262, LOC109020964 -> Glycine metabolic process, and Serine biosynthesis
LOC108981297, LOC108981891, LOC108983890, LOC108984146, LOC108984655, LOC108984796, LOC108988105, LOC108988729, LOC108989184, LOC108990024, LOC108992466, LOC108994095, LOC108994213, LOC108994330, LOC108994646, LOC108998783, LOC108999237, LOC108999263, LOC109001340, LOC109001687, LOC109001705, LOC109003384, LOC109003585, LOC109004915, LOC109005021, LOC109006452, LOC109006450, LOC109006714, LOC109007023, LOC109007018, LOC109007409, LOC109008438, LOC109009560, LOC109009676, LOC109010465, LOC109011139, LOC109011697, LOC109012448, LOC109012562, LOC109012569, LOC109012601, LOC109014449, LOC109015823, LOC109015978, LOC109018377, LOC109020262, LOC109020964 -> Glycine metabolic process, and Tetrahydrofolate interconversion
LOC108981297, LOC108984655, LOC108988105, LOC108988729, LOC108990024, LOC108992466, LOC108994095, LOC108994213, LOC108994330, LOC108994646, LOC108999263, LOC109001340, LOC109001687, LOC109003384, LOC109003585, LOC109004915, LOC109005021, LOC109007018, LOC109007409, LOC109008438, LOC109009560, LOC109009676, LOC109010465, LOC109011697, LOC109012448, LOC109012562, LOC109012601, LOC109014449, LOC109018377, LOC109020262, LOC109020964 -> Glycine metabolic process, and Oxidoreductase activity, acting on the CH-NH group of donors, NAD or NADP as acceptor
LOC108981297, LOC108988105, LOC108992466, LOC108994095, LOC108994330, LOC109001687, LOC109003384, LOC109003585, LOC109004915, LOC109005021, LOC109007409, LOC109009676, LOC109012448, LOC109012562, LOC109012601, LOC109020262, LOC109020964 -> Serine family amino acid catabolic process, and Formyl transferase, N-terminal
LOC108981297, LOC108994095, LOC109003384, LOC109003585, LOC109005021, LOC109007409, LOC109009676, LOC109012562, LOC109012601, LOC109020262, LOC109020964 -> Glycine catabolic process, and Methylenetetrahydrofolate reductase-like
LOC109003585, LOC109007409, LOC109009676, LOC109012562, LOC109012601 -> Glycine catabolic process
